Zopfia rhizophila CBS 207.26 (Zoprh1)

Carbohydrate-active enzymes of this genome, by CAZy family (JGI protein ids).
Taxonomy ID: 1314779
Lineage: cellular organisms; Eukaryota; Opisthokonta; Fungi; Dikarya; Ascomycota; saccharomyceta; Pezizomycotina; leotiomyceta; dothideomyceta; Dothideomycetes; Dothideomycetes incertae sedis; Zopfiaceae; Zopfia; Zopfia rhizophila
PMID: 32206138
Glycoside Hydrolases (GH) in 382 proteins; GlycosylTransferases (GT) in 120 proteins; Polysaccharide Lyases (PL) in 21 proteins; Carbohydrate Esterases (CE) in 45 proteins; Auxiliary Activitys (AA) in 143 proteins; Carbohydrate-Binding Modules (CBM) in 62 proteins

GH1 (5): 751399; 741415; 58495; 752937; 730407
GH2 (9): 714895; 744209; 740893; 602632; 702985; 686540; 562540; 296561; 807239
GH3 (26): 572268; 740966; 583933; 581505; 708515; 108710; 447806; 594681; 756242; 723158; 728294; 731224; 655690; 631858; 688140; 738973; 766009; 657212; 651472; 730401; 647646; 624413; 635264; 754913; 713992; 619785
GH5 (27): 603523; 84408; 751087; 740565; 669525; 656836; 785980; 456727; 276923; 596787; 735162; 752316; 707899; 654002; 710325; 617980; 635813; 712557; 563400; 739035; 686948; 624066; 722433; 736454; 730187; 741255; 623788
GH6 (1): 755496
GH7 (6): 748592; 688999; 740781; 734715; 709464; 732011
GH7+CBM1 (1): 739060
GH10 (4): 214837; 755099; 747923; 595818
GH10+CBM1 (1): 752786
GH11 (5): 727926; 559622; 602687; 736269; 694246
GH12 (1): 650751
GH13 (11): 754217; 725795; 711980; 675052; 597956; 708242; 726362; 646618; 743156; 701355; 206423
GH13+CBM20 (1): 671605
GH13+GH133 (1): 702235
GH13+GT5 (4): 641523; 597832; 597880; 546494
GH15 (1): 684980
GH15+CBM20 (2): 744822; 594591
GH16 (19): 579988; 698057; 725061; 685525; 658339; 729916; 631234; 659839; 716796; 611246; 532906; 552055; 449904; 619389; 589535; 510479; 699362; 610327; 654215
GH17 (6): 562677; 740178; 102765; 702885; 715743; 700081
GH18 (8): 568176; 728921; 685034; 731189; 709529; 589689; 704057; 628502
GH18+CBM18 (3): 753923; 745803; 589969
GH20 (6): 732369; 689063; 610992; 397672; 707562; 616558
GH24 (1): 638346
GH26 (1): 692281
GH27 (4): 623457; 696256; 729194; 546613
GH27+CBM13 (1): 695529
GH27+CBMnc (1): 583276
GH28 (13): 746335; 83206; 764258; 630066; 729169; 738367; 688360; 741360; 724021; 495180; 687703; 678610; 688955
GH29 (4): 626898; 548525; 640500; 728620
GH30 (3): 576598; 692966; 665368
GH31 (11): 602600; 662926; 679287; 652321; 737197; 713231; 618180; 713051; 715993; 668218; 725766
GH32 (2): 734258; 603496
GH33 (2): 742601; 714803
GH35 (12): 563952; 600208; 562320; 660206; 726493; 686973; 747822; 734989; 742481; 571633; 574663; 645324
GH36 (1): 621140
GH37 (1): 749797
GH38 (1): 570780
GH39 (2): 742005; 728051
GH43 (19): 763724; 715304; 730827; 740542; 808870; 704266; 712634; 615534; 681067; 730445; 696611; 692899; 630528; 724023; 674149; 634956; 564648; 788380; 724209
GH43+CBM35 (3): 569868; 638335; 593099
GH43+CBM6 (1): 723131
GH43+CBM91 (3): 739819; 712875; 690181
GH43+CBMnc (3): 754546; 740057; 248069
GH45 (2): 669536; 559295
GH45+CBM1+CBM1 (1): 730166
GH47 (15): 693825; 716663; 703401; 731610; 696287; 714612; 701014; 716899; 749730; 612296; 565859; 718449; 668727; 581514; 685809
GH51 (5): 733028; 699904; 704317; 749688; 586840
GH53 (1): 698461
GH55 (3): 732794; 741231; 725826
GH62 (1): 788580
GH63 (2): 742242; 693451
GH64 (2): 674336; 785277
GH65+CBMnc (1): 732699
GH67 (2): 808367; 740283
GH71 (2): 618215; 583674
GH72 (5): 713012; 685079; 706865; 640626; 703389
GH72+CBM43 (1): 651394
GH75 (1): 439830
GH76 (7): 733253; 616506; 713191; 706752; 743180; 604027; 675809
GH78 (8): 193499; 730381; 737708; 622704; 595433; 698695; 734274; 651108
GH79 (10): 751439; 682454; 729593; 665986; 682869; 745340; 723668; 724853; 800707; 770429
GH81 (2): 616113; 745064
GH85 (1): 669102
GH88 (3): 667161; 740320; 740450
GH89 (1): 741154
GH92 (6): 556113; 652777; 657352; 600538; 721082; 646127
GH93 (5): 573682; 281255; 748844; 726383; 731320
GH94 (1): 309023
GH95 (2): 654459; 594613
GH105 (2): 658364; 606483
GH114 (4): 727402; 676946; 719695; 534621
GH114+CBM1 (1): 571607
GH115 (3): 697527; 619631; 728672
GH125 (4): 698158; 14332; 706262; 684969
GH128 (6): 737187; 734064; 706186; 698734; 739227; 597681
GH131+CBM1 (1): 722812
GH132 (1): 250498
GH135 (4): 663197; 692042; 807023; 586460
GH142 (1): 673030
GH146 (1): 718643
GH152 (1): 547226
GH154 (2): 735378; 634085
GH162 (1): 656373
GH184 (1): 744532
GHnc (13): 590879; 686908; 730352; 734663; 809901; 798024; 644095; 728036; 753618; 567905; 721555; 704519; 633806
GHnc+CBM50 (2): 692805; 626252
GT1 (13): 728301; 555976; 640962; 48985; 550954; 666939; 740041; 711719; 740048; 619974; 677902; 520506; 616169
GT2 (12): 590082; 707149; 286617; 665475; 551987; 711705; 712254; 720543; 551797; 749305; 598372; 675564
GT2+GT4 (1): 688365
GT3 (1): 715964
GT4 (8): 688958; 666791; 640305; 696228; 127252; 643956; 727455; 700175
GT4+GT4 (1): 687136
GT8 (10): 730620; 713031; 713733; 588732; 687134; 56147; 740001; 712607; 702311; 696352
GT15 (6): 89915; 563658; 671211; 719850; 713002; 723754
GT20 (4): 615805; 522231; 722588; 599265
GT21 (1): 297804
GT22 (4): 681607; 578778; 662653; 731892
GT24 (1): 681820
GT25 (1): 794618
GT31 (2): 586254; 739336
GT32 (2): 588574; 709929
GT33 (1): 698938
GT34 (4): 570684; 688070; 554805; 705616
GT35 (1): 568117
GT39 (2): 741272; 554349
GT41 (1): 551721
GT48 (1): 612019
GT50 (1): 694407
GT57 (2): 725346; 686226
GT58 (1): 640288
GT59 (1): 726711
GT62 (3): 709133; 670410; 94637
GT66 (2): 441839; 749467
GT69 (4): 804931; 736220; 747800; 731213
GT71 (1): 691091
GT76 (2): 703054; 643033
GT90 (6): 709898; 518919; 744528; 711202; 623868; 627336
GTnc (13): 695619; 716427; 716425; 596188; 732393; 735428; 705151; 713089; 647799; 709398; 594281; 40357; 741637
GTnc+GT4 (1): 687137
PL1 (6): 641751; 659859; 597537; 760175; 583730; 753883
PL3 (5): 754661; 631969; 724235; 742006; 710072
PL4 (5): 573951; 687522; 553053; 737398; 752961
PL7 (1): 649033
PL9 (1): 734200
PL26 (1): 706412
PL38 (1): 550480
PL42 (1): 687514
CE1 (8): 684528; 725907; 736385; 281139; 740258; 695989; 682406; 720677
CE3 (6): 568482; 635447; 765281; 608555; 627586; 635188
CE4 (2): 709142; 584436
CE5 (5): 671370; 677661; 596064; 666239; 163851
CE8 (3): 611865; 720438; 614260
CE9 (2): 736412; 622453
CE12 (3): 566177; 674326; 655581
CE15 (6): 581080; 678262; 714382; 736003; 570112; 539066
CE16 (4): 672376; 669848; 549854; 724113
CEnc (2): 733048; 662454
AA1 (18): 742074; 455042; 736077; 706354; 127804; 728797; 728730; 749587; 743247; 735665; 742912; 695644; 544400; 543638; 710281; 658459; 650953; 568920
AA2 (7): 748224; 645121; 510177; 751272; 726681; 720163; 579851
AA3 (44): 610650; 759004; 734448; 750260; 88337; 650063; 736668; 558312; 712723; 753881; 744883; 673869; 89151; 576591; 689784; 179891; 636806; 672111; 748084; 729735; 699721; 598736; 727147; 601320; 742647; 635310; 731288; 726081; 728365; 733829; 646153; 733052; 713240; 626143; 637809; 641016; 602746; 737696; 725103; 441734; 677223; 618277; 685544; 739614
AA4 (4): 807258; 792455; 664937; 713196
AA5 (2): 798341; 554734
AA6 (1): 704744
AA7 (2): 683218; 731404
AA8 (3): 697212; 652204; 729038
AA8+AA12 (2): 568759; 687908
AA8+AA3 (2): 744689; 718852
AA9 (33): 595839; 702045; 684721; 799221; 672586; 607355; 735135; 660711; 730361; 696639; 712161; 692038; 528816; 724267; 687976; 605405; 739337; 667887; 553031; 554106; 623270; 551564; 343108; 800153; 728924; 669591; 786708; 715472; 689728; 707047; 681704; 753897; 764237
AA9+CBM1 (4): 592301; 602821; 549413; 732104
AA11 (5): 594226; 501948; 717279; 484672; 547184
AA12 (5): 732962; 505927; 743417; 46515; 573461
AA13+CBM20 (1): 590011
AA14 (1): 573347
AA16 (3): 526593; 580481; 674017
CBM1 (1): 624231
CBM1+GH5 (1): 733488
CBM1+GH6 (1): 649794
CBM18 (2): 518690; 543815
CBM18+AA7 (1): 585302
CBM18+CBM18+CBM18 (3): 717904; 537308; 51245
CBM18+CBM18+CBM18+CBM18+AA5 (1): 717229
CBM18+CBM18+GH18 (1): 646654
CBM18+CE4+CBM18+CBM18 (2): 712765; 558257
CBM18+GH16 (1): 663338
CBM21 (1): 110206
CBM35+GH26 (1): 727247
CBM48 (2): 588569; 150173
CBM48+GH13 (1): 730216
CBM50 (4): 711172; 714575; 448764; 721576
CBM50+CBM50 (1): 631191
CBM50+CBM50+CBM50 (1): 679598
CBM52+CBM52 (1): 745586
CBM63 (1): 633355
CBM87+CE18 (2): 742439; 748085
CBMnc (1): 811637